# Tyrosine metabolism - Stenotrophomonas aracearum
KEGG pathway sarc00350
Organism: Stenotrophomonas aracearum (Prokaryotes > Bacteria > other Gammaproteobacteria > Stenotrophomonas)
Genes are placed on KEGG's reference pathway by orthology. The organism may not use every step.
Only part of this genome's gene assignments is listed here.
Class: Metabolism > Amino acid metabolism

Reactions:
Homogentisate => 4-Maleylacetoacetate. Homogentisate + Oxygen <=> 4-Maleylacetoacetate (R02519, EC 1.13.11.5). Catalysed by homogentisate 1,2-dioxygenase: hmgA (PDM28_17625).
4-Maleylacetoacetate <=> 4-Fumarylacetoacetate (R03181, EC 5.2.1.2). Catalysed by maleylacetoacetate isomerase: maiA (PDM28_02800).
